RNA processing > pre-mRNA splicing > U2-type-intron-specific major spliceosome > U1 small nuclear ribonucleoprotein particle (snRNP) > accessory protein activities > pre-mRNA-processing protein (PRP40C)
Actinidia chinensis, MapMan bin assignment (PLAZA 5.0)

Identifier: 16.2.1.1.5.5
Parent bin: RNA processing > pre-mRNA splicing > U2-type-intron-specific major spliceosome > U1 small nuclear ribonucleoprotein particle (snRNP) > accessory protein activities

Genes assigned to this bin (1):
- Actinidia04315
